Tryptophan biosynthesis

Organism: Ostreococcus lucimarinus
Source: Plant Reactome R-OLU-1119494; GO: L-tryptophan biosynthetic process (GO:0000162)

Inferred computationally, by protein orthology, from the curated rice pathway; names of forms and residue numbers follow that pathway's proteins.

Parent pathway: Amino acid biosynthesis

Steps in order:

1. Anthranilate synthase
Inputs: L-Gln + chorismate
Outputs: L-Glu + PYR + anthranilate
Location: chloroplast
Catalysed by: anthranilate synthase, anthranilate synthase activity (EC 4.1.3.27)
Where:
  L-Gln = L-glutamine zwitterion
  chorismate = chorismic acid
  L-Glu = L-glutamate(1-)
  PYR = pyruvate
  anthranilate = anthranilic acid
  anthranilate synthase = complex of OSTLU_87709, TRPG
Followed by: step 2

2. Anthranilate phosphoribosyltransferase
Inputs: PRPP + anthranilate
Outputs: N-(5'-phosphoribosyl)-anthranilate + PPi
Location: chloroplast
Catalysed by: OSTLU_32105, anthranilate phosphoribosyltransferase activity (EC 2.4.2.18)
Where:
  PRPP = 5-O-phosphono-alpha-D-ribofuranosyl diphosphate
  N-(5'-phosphoribosyl)-anthranilate = N-(5-phospho-beta-D-ribosyl)anthranilic acid
Followed by: step 3

3. Phosphoribosylanthranilate isomerase
Inputs: N-(5'-phosphoribosyl)-anthranilate
Outputs: 1-(o-carboxyphenylamino)-1'-deoxyribulose-5'-phosphate
Location: chloroplast
Catalysed by: OSTLU_6627, phosphoribosylanthranilate isomerase activity (EC 5.3.1.24)
Where:
  1-(o-carboxyphenylamino)-1'-deoxyribulose-5'-phosphate = 1-(2-carboxyphenylamino)-1-deoxy-D-ribulose 5-phosphate
Followed by: step 4

4. indole-3-glycerol-phosphate synthase
Inputs: 1-(o-carboxyphenylamino)-1'-deoxyribulose-5'-phosphate
Outputs: CO2 + H2O + indole-3-glycerol-phosphate
Location: chloroplast
Catalysed by: OSTLU_32358, indole-3-glycerol-phosphate synthase activity (EC 4.1.1.48)
Where:
  indole-3-glycerol-phosphate = 1-C-(indol-3-yl)glycerol 3-phosphate
Followed by: step 5

5. Indole-3-glycerol-phosphate lyase
Inputs: indole-3-glycerol-phosphate
Outputs: D-glyceraldehyde-3-phosphate + indole
Location: chloroplast
Catalysed by: tryptophan synthase, indole-3-glycerol-phosphate lyase activity (EC 4.1.2.8)
Where:
  D-glyceraldehyde-3-phosphate = glyceraldehyde 3-phosphate
  indole = 1H-indole
  tryptophan synthase = complex of OSTLU_49484, OSTLU_32688
Followed by: step 6

6. Tryptophan synthase
Inputs: L-Ser + indole
Outputs: H2O + L-Trp
Location: chloroplast
Catalysed by: tryptophan synthase, tryptophan synthase activity (EC 4.2.1.20)
Where:
  L-Ser = L-serine zwitterion
  L-Trp = L-tryptophan zwitterion

Participating genes (7): OSTLU_32105, OSTLU_32358, OSTLU_32688, OSTLU_49484, OSTLU_6627, OSTLU_87709, TRPG